D-galactose detoxification in Fistulifera solaris
Subsystem of 16bestgem Fistulifera solaris, a genome-scale metabolic model of Fistulifera solaris. It holds 3 reactions and 20 genes.

reaction | equation | compartment | EC | gene rule | PMID
galactokinase | α-D-galactopyranose + ATP <=> H+ + α-D-galactose 1-phosphate + ADP | cytosol | - | (FisN_3Hh507 and FisN_3Lh507) or (FisN_17Lh241 and FisN_17Hh241) or (FisN_29Hh065 and FisN_29Lh065) | -
UDP-sugar pyrophosphorylase | H+ + α-D-galactose 1-phosphate + UTP <=> UDP-α-D-galactose + diphosphate | cytosol | - | (FisN_1Hh620 and FisN_1Lh620) or (FisN_13Hh252 and FisN_13Lh252 and FisN_22Lh192 and FisN_22Hh192) or (FisN_22Lh192 and FisN_22Hh192) or (FisN_13Hh252 and FisN_13Lh252) or (FisN_17Lh227 and FisN_17Hh227) | -
UDP-glucose 4-epimerase | UDP-α-D-glucose <=> UDP-α-D-galactose | cytosol | - | (FisN_23Lh010 and FisN_23Hh010) or (FisN_41Lh003 and FisN_41Hh003) or (FisN_10Lh295 and FisN_10Hh295) | -